Tricarboxylic acid cycle in Chryseobacterium panacisoli

Class: Carbohydrate metabolism. Proteins placed by automatic annotation (unreviewed entries).

Sub-pathway: (S)-malate from fumarate
Step 1 of 1: fumarate hydratase (EC 4.2.1.2). Genes: fumC (FW781_19340, A0A5D8ZGE6)
  (S)-malate = fumarate + H2O [RHEA:12460]

Sub-pathway: oxaloacetate from (S)-malate (quinone route)
Step 1 of 1: malate dehydrogenase (quinone) (EC 1.1.5.4). Genes: mqo (FW781_16630, A0A5D8ZJC2)
  (S)-malate + a quinone = a quinol + oxaloacetate [RHEA:46012]

Sub-pathway: isocitrate from oxaloacetate
Step 1 of 2: citrate synthase (unknown stereospecificity) (EC 2.3.3.16); citrate (Si)-synthase (EC 2.3.3.1). Genes: FW781_12880 (A0A5D8ZMZ7)
  oxaloacetate + acetyl-CoA + H2O = citrate + CoA + H(+) [RHEA:16845]
Step 1 of 2: citrate synthase (unknown stereospecificity) (EC 2.3.3.16); citrate (Si)-synthase (EC 2.3.3.1); 2-methylcitrate synthase (EC 2.3.3.5). Genes: prpC (FW781_18545, A0A5D8ZI56)
  oxaloacetate + acetyl-CoA + H2O = citrate + CoA + H(+) [RHEA:16845]
  propanoyl-CoA + oxaloacetate + H2O = (2S,3S)-2-methylcitrate + CoA + H(+) [RHEA:23780]
Step 2 of 2: aconitate hydratase (EC 4.2.1.3). Genes: FW781_19785 (A0A5D8ZF73)
  citrate = D-threo-isocitrate [RHEA:10336]

Sub-pathway: succinate from succinyl-CoA (ligase route)
Step 1 of 1: succinate--CoA ligase (ADP-forming) (EC 6.2.1.5); succinate--CoA ligase (GDP-forming) (EC 6.2.1.4). Genes: sucC (FW781_08785, A0A5D8ZYL4), sucD (FW781_07355, A0A5D8ZZG2)
  succinate + ATP + CoA = succinyl-CoA + ADP + phosphate [RHEA:17661]
  GTP + succinate + CoA = succinyl-CoA + GDP + phosphate [RHEA:22120]
